MapMan bin: RNA biosynthesis > RNA polymerase II-dependent transcription > transcription co-activation > TAF module shared with SAGA/TFIId complexes > component TAF10
Species: Vanilla planifolia
Database: MapMan bin assignment (PLAZA 5.0)
Identifier: 15.3.4.1.4
Parent bin: RNA biosynthesis > RNA polymerase II-dependent transcription > transcription co-activation > TAF module shared with SAGA/TFIId complexes

Genes assigned to this bin (1):
- HPP92_000490
